# Chromatin organisation > post-translational histone modification > histone acetylation

Organism: Micromonas commoda
Source: MapMan bin assignment (PLAZA 5.0)

Chromatin organisation > post-translational histone modification > histone acetylation > NuA4 histone acetyltransferase complex (13):
- MCO03G216
- MCO03G297
- MCO03G357
- MCO05G453
- MCO08G116
- MCO09G855
- MCO10G062
- MCO10G130
- MCO10G151
- MCO10G273
- MCO12G434
- MCO16G028
- MCO16G516

Chromatin organisation > post-translational histone modification > histone acetylation > histone acetyltransferase (HAC/HPCAT) (2):
MCO03G119, MCO03G114

Identifier: 12.3.1
Parent bin: Chromatin organisation > post-translational histone modification
Child terms with annotated genes: Chromatin organisation > post-translational histone modification > histone acetylation > NuA4 histone acetyltransferase complex (13); Chromatin organisation > post-translational histone modification > histone acetylation > histone acetyltransferase (HAC/HPCAT) (2)
